Molybdopterin biosynthesis in Alkalihalobacillus trypoxylicola

Class: Cofactor biosynthesis. Proteins placed by automatic annotation (unreviewed entries).

Member: molybdopterin molybdotransferase (EC 2.10.1.1). Genes: AZF04_06020 (A0A161Q767)
  adenylyl-molybdopterin + molybdate = Mo-molybdopterin + AMP + H(+) [RHEA:35047]
Member: cyclic pyranopterin monophosphate synthase (EC 4.6.1.17). Genes: moaC (AZF04_06010, A0A162ED96)
  (8S)-3',8-cyclo-7,8-dihydroguanosine 5'-triphosphate = cyclic pyranopterin phosphate + diphosphate [RHEA:49580]
Other members. Genes: AZF04_06015 (A0A161PGH1), AZF04_06030 (A0A162EDA4)
